Organism: Theropithecus gelada. Proteins placed by automatic annotation (unreviewed entries).

Other members. Genes: PIAS3 (A0A8D2EWQ2), NSMCE2 (A0A8D2F0K9), UBA2 (A0A8D2FAK0), PIAS2 (A0A8D2G302), PIAS1 (A0A8D2G7U1), PIAS4 (A0A8D2K2G6)

Pathway: protein sumoylation (protein modification) in Theropithecus gelada.
